A0A3L6ELF4
Organism: Zea mays

Ligands in cell-cell communication lists:
1. A0A3L6DEK2: listed by PlantPhoneDB; from orthologs
2. LOC103640286: listed by PlantPhoneDB; from orthologs